A KEGG organism pathway
Organism: Leptopilina heterotoma (Eukaryotes > Animals > Insects > Hymenoptera)
Genes are placed on KEGG's reference pathway by orthology. The organism may not use every step.
Only part of this genome's gene assignments is listed here.

[Interactions and regulation (reference wiring, genes placed by orthology)]
122502135 [GNBP1] activates 122502874 [MODSP].
pll/122502513 [IRAK1] activates 122506546 [NFKBIA] by phosphorylation.
slmb activates 122506546 [NFKBIA] by ubiquitination.
Duox activates Hydrogen peroxide.
Mekk1 activates lic by phosphorylation.
lic activates 122510268 [P38] by phosphorylation.
122510268 [P38] activates Atf-2 by phosphorylation.
eff binds Uev1A.
Uev1A binds 122509474 [UBE2N].
122501508 [MAP3K7] activates 122499816 [MAP2K7] by phosphorylation.
122499816 [MAP2K7] activates bsk by phosphorylation.

[Genes]
slmb (122510662): beta-TrCP isoform X1 [K03362]
122501508: mitogen-activated protein kinase kinase kinase 7-like [K04427; EC 2.7.11.25]
Mekk1 (122506213): mitogen-activated protein kinase kinase kinase 4 [K04428; EC 2.7.11.25]
122499816: dual specificity mitogen-activated protein kinase kinase 7-like [K04431; EC 2.7.12.2]
lic (122500133): dual specificity mitogen-activated protein kinase kinase 3 [K04432; EC 2.7.12.2]
bsk (122499323): stress-activated protein kinase JNK isoform X1 [K04440; EC 2.7.11.24]
122510268: mitogen-activated protein kinase p38b-like isoform X1 [K04441; EC 2.7.11.24]
Jra (122499944): transcription factor AP-1 [K04448]
Atf-2 (122503708): cyclic AMP-dependent transcription factor ATF-2 [K04450]
122502513: serine/threonine-protein kinase pelle-like [K04730; EC 2.7.11.1]
pll (122505390): serine/threonine-protein kinase pelle-like [K04730; EC 2.7.11.1]
122506546: NF-kappa-B inhibitor alpha [K04734]
eff (122500549): ubiquitin-conjugating enzyme E2-17 kDa [K06689; EC 2.3.2.23]
122509148: microtubule-associated protein futsch-like isoform X1 [K09255]
122509474: ubiquitin-conjugating enzyme E2 N [K10580; EC 2.3.2.23]
Uev1A (122510276): ubiquitin-conjugating enzyme E2 variant [K10704]
Duox (122502121): dual oxidase isoform X1 [K13411; EC 1.6.3.1, 1.11.1.-]
122499896: toll-like receptor Tollo [K18809]
122509613: defensin-like [K20668]
122502874: modular serine protease [K20674; EC 3.4.21.-]
122502135: gram-negative bacteria-binding protein 1 [K20697]
casp (122504377): FAS-associated factor 1 [K20703]
122508494: peptidoglycan recognition protein LC [K24075]

The pathway described above: Toll and Imd signaling pathway - Leptopilina heterotoma
KEGG pathway lht04624
Class: Organismal Systems > Immune system
